A KEGG organism pathway
Organism: Pseudomonas chlororaphis PA23 (Prokaryotes > Bacteria > other Gammaproteobacteria > Pseudomonas)
Genes are placed on KEGG's reference pathway by orthology. The organism may not use every step.

Reactions:
5-Carboxy-2-pentenoyl-CoA => (3S)-3-Hydroxyadipyl-CoA. 5-Carboxy-2-pentenoyl-CoA + H2O <=> (3S)-3-Hydroxyadipyl-CoA (R06942, EC 4.2.1.17). Catalysed by enoyl-CoA hydratase: EY04_13945, EY04_14335; 3-hydroxyacyl-CoA dehydrogenase / enoyl-CoA hydratase / 3-hydroxybutyryl-CoA epimerase: EY04_08805; 3-hydroxyacyl-CoA dehydrogenase / enoyl-CoA hydratase / 3-hydroxybutyryl-CoA epimerase / enoyl-CoA isomerase: fadB (EY04_09350).
(3S)-3-Hydroxyadipyl-CoA => 3-Oxoadipyl-CoA. (3S)-3-Hydroxyadipyl-CoA + NAD+ <=> 3-Oxoadipyl-CoA + NADH + H+ (R06941, EC 1.1.1.35). Catalysed by 3-hydroxyacyl-CoA dehydrogenase / enoyl-CoA hydratase / 3-hydroxybutyryl-CoA epimerase: EY04_08805; 3-hydroxyacyl-CoA dehydrogenase / enoyl-CoA hydratase / 3-hydroxybutyryl-CoA epimerase / enoyl-CoA isomerase: fadB.
Cyclohexyl isocyanide => N-Cyclohexylformamide. N-Cyclohexylformamide <=> Cyclohexyl isocyanide + H2O (R05771, EC 4.2.1.103). Catalysed by cyclohexyl-isocyanide hydratase: EY04_20820.

This pathway is Caprolactam degradation - Pseudomonas chlororaphis PA23.
KEGG pathway pch00930
Class: Metabolism > Xenobiotics biodegradation and metabolism
